L-threonine degradation via oxydo-reductase pathway in Roseibium aggregatum

Class: Amino-acid degradation. Proteins placed by automatic annotation (unreviewed entries).

Sub-pathway: glycine from L-threonine
Step 2 of 2: glycine C-acetyltransferase (EC 2.3.1.29). Genes: kbl (LAL4801_00103, A0A0M6XV27)
  glycine + acetyl-CoA = (2S)-2-amino-3-oxobutanoate + CoA [RHEA:20736]
